Organism: Davidia involucrata
Source: MapMan bin assignment (PLAZA 5.0)

Genes assigned to this bin (6):
Dinv37527 Dinv34544 Dinv38464 Dinv44049 Dinv02923 Dinv38827

MapMan bin: Nucleotide metabolism > deoxynucleotides > salvage pathway > nucleoside diphosphate kinase
Identifier: 6.3.2.4
Parent bin: Nucleotide metabolism > deoxynucleotides > salvage pathway
